GMP biosynthesis in Diaporthe ampelina

Class: Purine metabolism. Proteins placed by automatic annotation (unreviewed entries).

Other members. Genes: UCDDA912_g09028 (A0A0G2F8K3)
